D-glucarate degradation in Duganella callida

Class: Carbohydrate acid metabolism. Proteins placed by automatic annotation (unreviewed entries).

Sub-pathway: 2,5-dioxopentanoate from D-glucarate
Step 1 of 2: glucarate dehydratase (EC 4.2.1.40). Genes: gudD (E4L98_26435, A0A4Y9S2J0), gudD (E4L98_21930, A0A4Y9SAA9)
  D-glucarate = 5-dehydro-4-deoxy-D-glucarate + H2O [RHEA:14573]
Step 2 of 2: 5-dehydro-4-deoxyglucarate dehydratase (EC 4.2.1.41). Genes: kdgD (E4L98_09535, A0A4Y9SIY4)
  5-dehydro-4-deoxy-D-glucarate + H(+) = 2,5-dioxopentanoate + CO2 + H2O [RHEA:24608]
